Biosynthesis of various plant secondary metabolites - Streptomyces nodosus
KEGG pathway snq00999
Organism: Streptomyces nodosus (Prokaryotes > Bacteria > Actinomycetota > Streptomyces)
The steps and any description are KEGG's general ones. This genome's genes are matched to them by orthology.
Class: Metabolism > Biosynthesis of other secondary metabolites

Reactions:
* L-Methionine => S-Adenosyl-L-methionine. Orthophosphate + Diphosphate + S-Adenosyl-L-methionine <=> ATP + L-Methionine + H2O (R00177, EC 2.5.1.6). Catalysed by S-adenosylmethionine synthetase: CP978_06910.
* cis-beta-D-Glucosyl-2-hydroxycinnamate => cis-2-Hydroxycinnamate. cis-beta-D-Glucosyl-2-hydroxycinnamate + H2O <=> cis-2-Hydroxycinnamate + D-Glucose (R04998, EC 3.2.1.21). Catalysed by beta-glucosidase: CP978_11515, CP978_23795, CP978_24450; beta-glucosidase: CP978_11850, CP978_13035, CP978_30880, CP978_32395.

Compounds on the reference map, across all species:
S-Adenosyl-L-methionine; Acetyl-CoA; Oxaloacetate; L-Aspartate; L-Methionine; Phosphoenolpyruvate; L-Tryptophan; L-Phenylalanine; L-Tyrosine; Malonyl-CoA; Anthranilate; Agmatine; p-Coumaroyl-CoA; Chorismate; Prephenate; Caffeoyl-CoA; Geranylgeranyl diphosphate; Feruloyl-CoA; trans-Cinnamate; trans,trans-Farnesyl diphosphate; Indole; Shikimate; Coniferyl alcohol; Squalene; Bergaptol; Xanthotoxol; (S)-2,3-Epoxysqualene; 1-O-Galloyl-beta-D-glucose; 3-(2-Hydroxyphenyl)propanoate; Gallate; Scopolin; Bergapten; Scopoletin; trans-2-Hydroxycinnamate; Xanthotoxin; Isopimpinellin; Dihydrocoumarin; 3-Dehydroshikimate; 5-Hydroxyxanthotoxin; Indoleglycerol phosphate; p-Coumaroylagmatine; Pentagalloylglucose; DIMBOA-glucoside; trans-beta-D-Glucosyl-2-hydroxycinnamate; Nicotianamine; (+)-Pinoresinol; cis-2-Hydroxycinnamate; cis-beta-D-Glucosyl-2-hydroxycinnamate; Coumarin; Zeaxanthin; Dronabinol; Cannabidiol; Gramine; Hordatine A; Hordatine B; Crocetin; Crocin; beta-Amyrin; Echinocystic acid; Ginsenoside Rg1; Quillaic acid; Angelicin; Esculetin; Fraxetin; Marmesin; Psoralen; Scoparone; Umbelliferone; Deoxypodophyllotoxin; Dihydroanhydropodorhizol; Lariciresinol; Matairesinol; Cannabidiolic acid; Podophyllotoxin; 3-Hydroxyindolin-2-one; Indolin-2-one; 2'-Deoxymugineic acid; 3''-Deamino-3''-oxonicotianamine; Mugineic acid; 3-Epihydroxymugineic acid; 3-Epihydroxy-2'-deoxymugineic acid; HBOA; DIBOA; DIBOA-glucoside; Picrocrocin; Safranal; Oleanolic acid; trans-Crocetin (beta-D-glucosyl) (beta-D-gentibiosyl) ester; TRIBOA-glucoside; Isoscopoletin; Osthenol; Demethylsuberosin; Secoisolariciresinol; Feruloylagmatine; (+)-Columbianetin; Crocetin dialdehyde; (3S)-3-Hydroxycyclocitral; Dammarenediol-II; beta-D-Glucosyl crocetin; Bis(beta-D-glucosyl) crocetin; beta-D-Gentiobiosyl crocetin; Cannabigerolate; 3,5,7-Trioxododecanoyl-CoA; 2,4-Dihydroxy-6-pentylbenzoate; (-)-Lariciresinol; (-)-Pinoresinol; (+)-Secoisolariciresinol; Ginsenoside Rb1; Protopanaxadiol; Protopanaxatriol; Ginsenoside Rd; Ginsenoside Rg3; Ginsenoside F2; Ginsenoside F1; beta-Citraurin; Bursehernin; (-)-5'-Demethylyatein; Pluviatolide; 6-Hydroxyferuloyl-CoA; 3-(Aminomethyl)indole; (1H-Indol-3-yl)-N-methylmethanamine; Delta9-Tetrahydrocannabinolate; Sideretin; 2,4-Dihydroxycinnamoyl-CoA; Ginsenoside C-K; (20S)-Ginsenoside Rh2; Ginsenoside Rh1; Bergamottin; Epoxybergamottin; 6',7'-Dihydroxybergamottin; 3,5-Dehydroshikimate; 5,8-Dihydroxypsoralen; 8-Hydroxybergapten; 6,7,8-Trihydroxycoumarin; Quillaic acid 3-O-beta-D-glucuronide; Quillaic acid 3-O-beta-D-galactosyl-1,2-beta-D-glucuronide; Quillaic acid 3-O-beta-D-xylosyl-1,3-(beta-D-galactosyl-1,2)-beta-D-glucuronide; Quillaic acid 3-O-alpha-L-rhamnosyl-1,3-(beta-D-galactosyl-1,2)-beta-D-glucuronide; Quillaic acid 3-O-beta-D-xylosyl-1,3-(beta-D-galactosyl-1,2)-beta-D-glucuronide-28-O-beta-D-fucoside; Quillaic acid 3-O-alpha-L-rhamnosyl-1,3-(beta-D-galactosyl-1,2)-beta-D-glucuronide-28-O-beta-D-fucoside; Quillaic acid 3-O-beta-D-xylosyl-1,3-(beta-D-galactosyl-1,2)-beta-D-glucuronide-28-O-alpha-L-rhamnosyl-1,2-beta-D-fucoside; Quillaic acid 3-O-alpha-L-rhamnosyl-1,3-(beta-D-galactosyl-1,2)-beta-D-glucuronide-28-O-alpha-L-rhamnosyl-1,2-beta-D-fucoside; Quillaic acid 3-O-beta-D-xylosyl-1,3-(beta-D-galactosyl-1,2)-beta-D-glucuronide-28-O-beta-D-xylosyl-1,4-alpha-L-rhamnosyl-1,2-beta-D-fucoside; Quillaic acid 3-O-alpha-L-rhamnosyl-1,3-(beta-D-galactosyl-1,2)-beta-D-glucuronide-28-O-beta-D-xylosyl-1,4-alpha-L-rhamnosyl-1,2-beta-D-fucoside; Quillaic acid 3-O-beta-D-xylosyl-1,3-(beta-D-galactosyl-1,2)-beta-D-glucuronide-28-O-beta-D-xylosyl-1,3-beta-D-xylosyl-1,4-alpha-L-rhamnosyl-1,2-beta-D-fucoside; Quillaic acid 3-O-alpha-L-rhamnosyl-1,3-(beta-D-galactosyl-1,2)-beta-D-glucuronide-28-O-beta-D-xylosyl-1,3-beta-D-xylosyl-1,4-alpha-L-rhamnosyl-1,2-beta-D-fucoside; Quillaic acid 3-O-beta-D-xylosyl-1,3-(beta-D-galactosyl-1,2)-beta-D-glucuronide-28-O-beta-D-apiosyl-1,3-beta-D-xylosyl-1,4-alpha-L-rhamnosyl-1,2-beta-D-fucoside; Quillaic acid 3-O-alpha-L-rhamnosyl-1,3-(beta-D-galactosyl-1,2)-beta-D-glucuronide-28-O-beta-D-apiosyl-1,3-beta-D-xylosyl-1,4-alpha-L-rhamnosyl-1,2-beta-D-fucoside; Quillaic acid 3-O-beta-D-xylosyl-1,3-(beta-D-galactosyl-1,2)-beta-D-glucuronide 28-O-beta-D-apiosyl-1,3-beta-D-xylosyl-1,4-(beta-D-glucosyl-1,3)-alpha-L-rhamnosyl-1,2-(alpha-L-rhamnosyl-1,3)-4-O-acetyl-beta-D-fucoside

Related pathways:
* Glycolysis / Gluconeogenesis; Citrate cycle (TCA cycle); Cysteine and methionine metabolism; Phenylalanine, tyrosine and tryptophan biosynthesis; Terpenoid backbone biosynthesis
